# Nitrogen metabolism - Nitrosopumilus ureiphilus
KEGG pathway nue00910
Organism: Nitrosopumilus ureiphilus (Prokaryotes > Archaea > Nitrososphaerota > Nitrosopumilus)
Projected from a reference pathway through KEGG orthologs, so not all of it need apply to this organism.
Class: Metabolism > Energy metabolism

[Reactions]
Ammonia => Hydroxylamine. Ammonia + Oxygen + Ubiquinol <=> Hydroxylamine + H2O + Ubiquinone (R00148, EC 1.14.99.39). Catalysed by methane/ammonia monooxygenase subunit B: C5F50_11100; methane/ammonia monooxygenase subunit C: C5F50_08965, C5F50_11095; ammonia monooxygenase subunit A: C5F50_11085.
Nitrite => Nitric oxide. Nitric oxide + H2O + Ferricytochrome c <=> Nitrite + Ferrocytochrome c + H+ (R00783, EC 1.7.2.1). Catalysed by nitrite reductase (NO-forming): C5F50_01045, C5F50_08300, C5F50_09620.
Nitrite => Nitric oxide. Nitric oxide + H2O + Oxidized azurin <=> Nitrite + Reduced azurin + H+ (R00785, EC 1.7.2.1). Catalysed by nitrite reductase (NO-forming): C5F50_01045, C5F50_08300, C5F50_09620.
Ammonia => L-Glutamine. ATP + L-Glutamate + Ammonia <=> ADP + Orthophosphate + L-Glutamine (R00253, EC 6.3.1.2). Catalysed by glutamine synthetase: glnA (C5F50_10025), glnA (C5F50_12590).
L-Glutamate <=> Ammonia. L-Glutamate + NAD+ + H2O <=> 2-Oxoglutarate + Ammonia + NADH + H+ (R00243, EC 1.4.1.2). Catalysed by glutamate dehydrogenase: C5F50_09820.
